Transport reactions in Physeter macrocephalus (part 14 of 19)
Subsystem of 9755 (GEMsforTrophicLevels), a genome-scale metabolic model of Physeter macrocephalus. It holds 4143 reactions and 602 genes.

- Adipic Acid [cytosol] ⇌ Adipic Acid [extracellular]. Transport of Adipic Acid, Diffusion (EC 3.1.1.4), no gene assigned.
- 2-Hydroxyadipic Acid [cytosol] ⇌ 2-Hydroxyadipic Acid [extracellular]. Secretion of 2-Hydroxyadipic Acid (EC 3.1.1.4), no gene assigned.
- allantoin [cytosol] ⇌ allantoin [extracellular]. Transport of Allantoin (EC 3.1.1.4), no gene assigned.
- SAM [cytosol] ⇌ SAM [extracellular]. Transport of S-Adenosyl-L-Methionine, Paracellular Transport (EC 3.1.1.4), no gene assigned. PMID 15901349.
- 19-Hydroxyandrost-4-Ene-3,17-Dione [cytosol] ⇌ 19-Hydroxyandrost-4-Ene-3,17-Dione [extracellular]. Secretion of 19-Hydroxyandrost-4-Ene-3, 17-Dione (EC 3.1.2.2), no gene assigned.
- biliverdin [cytosol] + Na+ [cytosol] ⇌ Na+ [extracellular] + biliverdin [extracellular]. Transport of Biliverdin (EC 3.1.2.2), no gene assigned.
- (S)-2-aminobutanoate [cytosol] ⇌ (S)-2-aminobutanoate [extracellular]. (S)-2-Aminobutanoate (EC 3.1.2.2), no gene assigned.
- Na+ [cytosol] + N-acetylmethionine [cytosol] ⇌ Na+ [extracellular] + N-acetylmethionine [extracellular]. Transport of N-Acetylmethionine, Extracellular (EC 3.1.4.2), encoded by SLC13A3. PMID 15337171, 21554324.
- N-acetylmethionine [cytosol] ⇌ N-acetylmethionine [mitochondria]. Transport of N-Acetylmethionine, Intracellular (EC 3.5.1.17), no gene assigned. PMID 15337171, 21554324.
- lithocholate [endoplasmic reticulum] ⇌ lithocholate [cytosol]. Transport of Lithocholate, Intracellular, no gene assigned.
- ATP [cytosol] + H2O [cytosol] + lithocholate [cytosol] → ADP [cytosol] + H+ [cytosol] + lithocholate [extracellular] + Pi [cytosol]. Transport of Lithocholate, Active Transport (EC 6.3.2.11), encoded by ABCB11 or ENSPCTG00005009733 or ABCC3. PMID 19498215.
- lithocholate [cytosol] + Na+ [cytosol] ⇌ lithocholate [extracellular] + Na+ [extracellular]. Transport of Lithocholate, Sodium Symport, encoded by SLC10A1. PMID 19498215.
- lithocholate [peroxisome] ⇌ lithocholate [cytosol]. Transport of Lithocholate, Intracellular, no gene assigned.
- 3alpha,12alpha-dihydroxy-5beta-cholanate [cytosol] + ATP [cytosol] + H2O [cytosol] → ADP [cytosol] + H+ [cytosol] + Pi [cytosol] + 3alpha,12alpha-dihydroxy-5beta-cholanate [extracellular]. Transport of Deoxycholate, encoded by ABCB11 or ENSPCTG00005009733 or ABCC3.
- 13(S)-HPODE [cytosol] + ATP [cytosol] + H2O [cytosol] → ADP [cytosol] + H+ [cytosol] + Pi [cytosol] + 13(S)-HPODE [extracellular]. Transport of 13(S)-HPODE, Active, no gene assigned. PMID 9831619, 5555776, 23104810.
- 13(S)-HPODE [cytosol] ⇌ 13(S)-HPODE [extracellular]. Transport of 13(S)-HPODE, Diffusion, no gene assigned.
- 5(S)-HETE [cytosol] + ATP [cytosol] + H2O [cytosol] → ADP [cytosol] + H+ [cytosol] + Pi [cytosol] + 5(S)-HETE [extracellular]. Transport of 5(S)-HETE, Active Transport, no gene assigned. PMID 9831619, 5555776, 23104810.
- 5(S)-HETE [cytosol] ⇌ 5(S)-HETE [extracellular]. Transport of 5(S)-HETE, Diffusion, no gene assigned.
- ATP [cytosol] + H2O [cytosol] + taurodeoxycholate [cytosol] → ADP [cytosol] + H+ [cytosol] + Pi [cytosol] + taurodeoxycholate [extracellular]. Transport of Taurodeoxycholate, encoded by ABCB11 or ENSPCTG00005009733 or ABCC3.
- prostaglandin A2 [mitochondria] ⇌ prostaglandin A2 [cytosol]. Transport of Prostaglandin A2, Intracellular, no gene assigned.
- prostaglandin A2 [endoplasmic reticulum] ⇌ prostaglandin A2 [cytosol]. Transport of Prostaglandin A2, Intracellular, no gene assigned.
- H+ [cytosol] + lipoxin A4 [cytosol] ⇌ H+ [extracellular] + lipoxin A4 [extracellular]. Transport of Lipoxin A4, Proton Symport, no gene assigned. PMID 7810593.
- H+ [cytosol] + lipoxin B4 [cytosol] ⇌ H+ [extracellular] + lipoxin B4 [extracellular]. Transport of Lipoxin B4, Proton Symport, no gene assigned. PMID 7810593.
- anandamide [cytosol] ⇌ anandamide [extracellular]. Transport of Anandamide, Diffusion, no gene assigned. PMID 15979096, 15930521.
- 5,6-EET [cytosol] + ATP [cytosol] + H2O [cytosol] → ADP [cytosol] + H+ [cytosol] + Pi [cytosol] + 5,6-EET [extracellular]. Transport of 5, 6-EET, Active Transport, no gene assigned. PMID 9831619, 5555776, 23104810.
- 5,6-EET [cytosol] ⇌ 5,6-EET [extracellular]. Transport of 5, 6-EET, Diffusion, no gene assigned.
- 8,9-EET [cytosol] ⇌ 8,9-EET [extracellular]. Transport of 8, 9-EET, Diffusion, no gene assigned.
- 8,9-EET [cytosol] + ATP [cytosol] + H2O [cytosol] → ADP [cytosol] + H+ [cytosol] + Pi [cytosol] + 8,9-EET [extracellular]. Transport of 8, 9-EET, Active Transport, no gene assigned. PMID 9831619, 5555776, 23104810.
- 9(10)-EpOME [cytosol] + ATP [cytosol] + H2O [cytosol] → ADP [cytosol] + H+ [cytosol] + Pi [cytosol] + 9(10)-EpOME [extracellular]. Transport of 9 (10)-Epome, Active Transport, no gene assigned. PMID 9831619, 5555776, 23104810.
- 9(10)-EpOME [cytosol] ⇌ 9(10)-EpOME [extracellular]. Transport of 9 (10)-Epome, Diffusion, no gene assigned.
- 12(13)-EpOME [cytosol] + ATP [cytosol] + H2O [cytosol] → ADP [cytosol] + H+ [cytosol] + Pi [cytosol] + 12(13)-EpOME [extracellular]. Transport of 12 (13)-Epome, FATP, no gene assigned. PMID 9831619, 5555776, 23104810.
- 12(13)-EpOME [cytosol] ⇌ 12(13)-EpOME [extracellular]. Transport of 12 (13)-Epome, Diffusion, no gene assigned.
- 6-oxo-prostaglandin F1alpha [endoplasmic reticulum] ⇌ 6-oxo-prostaglandin F1alpha [cytosol]. Transport of 6-Oxo-Prostaglandin F1Alpha, Intracellular, no gene assigned.
- ATP [cytosol] + H2O [cytosol] + 5beta-cholestane-3alpha,7alpha,12alpha,24s,25-pentol [cytosol] → ADP [cytosol] + H+ [cytosol] + Pi [cytosol] + 5beta-cholestane-3alpha,7alpha,12alpha,24s,25-pentol [extracellular]. Transport of 5Beta-Cholestane-3Alpha, 7Alpha, 12Alpha, 24S, 25-Pentol, Active Transport, encoded by ABCB11 or ENSPCTG00005009733 or ABCC3.
- ATP [cytosol] + H2O [cytosol] + 8-Dehydrocholesterol [cytosol] → ADP [cytosol] + H+ [cytosol] + Pi [cytosol] + 8-Dehydrocholesterol [extracellular]. Active Transport of 8-Dehydrocholesterol, no gene assigned.
- 8-Dehydrocholesterol [cytosol] ⇌ 8-Dehydrocholesterol [extracellular]. Transport of 8-Dehydrocholesterol, Diffusion, no gene assigned.
- N-acetyl-L-alanine [cytosol] ⇌ N-acetyl-L-alanine [extracellular]. Transport of Acetyl-Alanine, no gene assigned.
- N-acetyl-L-asparagine [cytosol] ⇌ N-acetyl-L-asparagine [extracellular]. Transport of N-Acetyl-L-Asparagine, no gene assigned.
- beta-hydroxy-beta-methylbutyrate [cytosol] ⇌ beta-hydroxy-beta-methylbutyrate [extracellular]. Transport for Beta-Hydroxy-Beta-Methylbutyrate, no gene assigned.
- 6-trans-LTB4 [cytosol] + ATP [cytosol] + H2O [cytosol] → ADP [cytosol] + H+ [cytosol] + Pi [cytosol] + 6-trans-LTB4 [extracellular]. Transport of 6-Trans-Leukotriene B4, Active Transport, no gene assigned. PMID 7966417.
- ATP [cytosol] + H2O [cytosol] + (8Z,11Z,14Z)-Eicosatrienoic Acid [cytosol] → ADP [cytosol] + H+ [cytosol] + Pi [cytosol] + (8Z,11Z,14Z)-Eicosatrienoic Acid [extracellular]. Transport of (8Z, 11Z, 14Z)-Eicosatrienoic Acid, Active Transport, no gene assigned. PMID 24653705, 9831619, 5555776, 23104810.
- ATP [cytosol] + H2O [cytosol] + Cis,Cis-11,14-Eicosadienoic Acid [cytosol] → ADP [cytosol] + H+ [cytosol] + Pi [cytosol] + Cis,Cis-11,14-Eicosadienoic Acid [extracellular]. Transport of Cis, Cis-11, 14-Eicosadienoyl Coenzyme A, Active Transport, no gene assigned. PMID 24653705, 9831619, 5555776, 23104810.
- Cis,Cis-11,14-Eicosadienoic Acid [cytosol] ⇌ Cis,Cis-11,14-Eicosadienoic Acid [extracellular]. Transport of Cis, Cis-11, 14-Eicosadienoyl Coenzyme A, Diffusion, no gene assigned.
- androsterone sulfate [cytosol] ⇌ androsterone sulfate [extracellular]. Transport of Androsterone Sulfate, no gene assigned. PMID 20649839, 16317684.
- 5,12,20-TriHETE [cytosol] + ATP [cytosol] + H2O [cytosol] → ADP [cytosol] + H+ [cytosol] + Pi [cytosol] + 5,12,20-TriHETE [extracellular]. Transport of 5, 12, 20-Trihete, Active Transport, no gene assigned. PMID 7966417.
- ATP [cytosol] + H2O [cytosol] + leukotriene B5 [cytosol] → ADP [cytosol] + H+ [cytosol] + Pi [cytosol] + leukotriene B5 [extracellular]. Transport of Leukotriene B5, Active Transport, no gene assigned. PMID 7966417.
- cortisone [endoplasmic reticulum] ⇌ cortisone [cytosol]. Intracellular Transport of Cortisone, no gene assigned. PMID 20649839, 16317684.
- cortisone [cytosol] ⇌ cortisone [extracellular]. Extracellular Transport of Cortisone, no gene assigned. PMID 20649839, 16317684.
- ATP [cytosol] + H2O [cytosol] + Dodecanedioic Acid [cytosol] → ADP [cytosol] + H+ [cytosol] + Pi [cytosol] + Dodecanedioic Acid [extracellular]. Transport of Dodecanedioic Acid by FATP, no gene assigned. PMID 24653705, 9831619, 5555776, 23104810.
- Dodecanedioic Acid [cytosol] ⇌ Dodecanedioic Acid [extracellular]. Transport of Dodecanedioic Acid by Diffusion, no gene assigned.
- N-formimino-L-glutamate [cytosol] ⇌ N-formimino-L-glutamate [extracellular]. Transport of N-Formimidoyl-L-Glutamate, no gene assigned.
- galactitol [cytosol] ⇌ galactitol [extracellular]. Transport of Galactitol, no gene assigned.
- 2 H+ [cytosol] + Glycerol 2-Phosphate [cytosol] ⇌ 2 H+ [extracellular] + Glycerol 2-Phosphate [extracellular]. Transport of Glycerol-2-Phosphate, no gene assigned.
- ATP [cytosol] + H2O [cytosol] + Hexadecanediocacid [cytosol] → ADP [cytosol] + H+ [cytosol] + Pi [cytosol] + Hexadecanediocacid [extracellular]. Transport of Hexadecanediocacid by FATP, no gene assigned. PMID 24653705, 9831619, 5555776, 23104810.
- Hexadecanediocacid [cytosol] ⇌ Hexadecanediocacid [extracellular]. Transport of Hexadecanediocacid by Diffusion, no gene assigned. PMID 10331655, 11478366.
- homogentisate [cytosol] ⇌ homogentisate [extracellular]. Transport of Homogentisate, no gene assigned.
- Homocitrulline [cytosol] ⇌ Homocitrulline [extracellular]. Transport of Homocitrulline, no gene assigned.
- H+ [extracellular] + 3-(3-Hydroxy-Phenyl)Propionate [extracellular] ⇌ H+ [cytosol] + 3-(3-Hydroxy-Phenyl)Propionate [cytosol]. 3- (3-Hydroxyphenyl)Propionate Transport via Proton Symport, Reversible into Caco 2 Cells, no gene assigned. PMID 15479001, 12663291, 12739169.
- hexanoyl-CoA [peroxisome] ⇌ hexanoyl-CoA [cytosol]. Transport of Hexanoate, Peroxisome, no gene assigned.
- hexanoyl-CoA [cytosol] ⇌ hexanoyl-CoA [mitochondria]. HMR_0169, encoded by DBI.
- hexanoyl-CoA [cytosol] ⇌ hexanoyl-CoA [extracellular]. Transport of Hexanoate, Cytosol, no gene assigned.
- 20-COOH-LTB4 [cytosol] + ATP [cytosol] + H2O [cytosol] → ADP [cytosol] + H+ [cytosol] + Pi [cytosol] + 20-COOH-LTB4 [extracellular]. Transport of W-Carboxy Leukotriene B4, Active Transport, no gene assigned. PMID 7966417.
- 20-OH-LTB4 [endoplasmic reticulum] + ATP [endoplasmic reticulum] + H2O [endoplasmic reticulum] → 20-OH-LTB4 [cytosol] + ADP [endoplasmic reticulum] + H+ [endoplasmic reticulum] + Pi [endoplasmic reticulum]. Transport of W-Hydroxyl Leukotriene B4, Intracellular Transport, no gene assigned. PMID 7966417.
- 20-OH-LTB4 [cytosol] + ATP [cytosol] + H2O [cytosol] → ADP [cytosol] + H+ [cytosol] + Pi [cytosol] + 20-OH-LTB4 [extracellular]. Transport of W-Hydroxyl Leukotriene B4, Active Transport, no gene assigned. PMID 7966417.
- Na+ [cytosol] + L-pipecolate [cytosol] ⇌ Na+ [extracellular] + L-pipecolate [extracellular]. Transport of L-Pipecolic Acid by Sodium Symport, Extracellular, no gene assigned. PMID 7464982.
- Na+ [cytosol] + L-pipecolate [cytosol] ⇌ L-pipecolate [peroxisome] + Na+ [peroxisome]. Transport of L-Pipecolic Acid by Sodium Symport, Intracellular, no gene assigned. PMID 7464982.
- ATP [cytosol] + H2O [cytosol] + lathosterol [cytosol] → ADP [cytosol] + H+ [cytosol] + Pi [cytosol] + lathosterol [extracellular]. Transport of Lathosterol, Energy Dependant, no gene assigned.
- lathosterol [cytosol] ⇌ lathosterol [extracellular]. Transport of Lathosterol, Diffusion, no gene assigned.
- (R)-mevalonate [cytosol] ⇌ (R)-mevalonate [extracellular]. Transport of (R)-Mevalonate, no gene assigned. PMID 3643925.
- N-(omega)-hydroxyarginine [cytosol] ⇌ N-(omega)-hydroxyarginine [extracellular]. Transport of N- (Omega)-Hydroxyarginine, Diffusion, no gene assigned.
- phenylacetate [cytosol] ⇌ phenylacetate [extracellular]. Transport of Phenylacetate by Diffusion, no gene assigned.
- L-hydroxylysine [cytosol] ⇌ L-hydroxylysine [extracellular]. Transport of Erythro-5-Hydroxy-L-Lysinium, Diffusion, no gene assigned.
- 3-phosphoserine [cytosol] ⇌ 3-phosphoserine [extracellular]. Transport of O-Phospho-L-Serine, Diffusion, no gene assigned.
- saccharopine [cytosol] ⇌ saccharopine [mitochondria]. Transport of L-Saccharopinate, Intracellular, no gene assigned.
- saccharopine [cytosol] ⇌ saccharopine [extracellular]. Transport of L-Saccharopinate, Extracellular, no gene assigned.
- Sebacicacid [cytosol] ⇌ Sebacicacid [extracellular]. Transport of Sebacic Acid by Diffusion, no gene assigned.
- Suberic Acid [cytosol] ⇌ Suberic Acid [extracellular]. Transport of Suberic Acid by Diffusion, no gene assigned.
- ATP [cytosol] + H2O [cytosol] + Cia-5,8, Tetradecadienoic Acid [cytosol] → ADP [cytosol] + H+ [cytosol] + Pi [cytosol] + Cia-5,8, Tetradecadienoic Acid [extracellular]. Transport of Cis-5, 8-Tetradecadienoic Acid, Active Transport, no gene assigned. PMID 24653705, 9831619, 5555776, 23104810.
- Cia-5,8, Tetradecadienoic Acid [cytosol] ⇌ Cia-5,8, Tetradecadienoic Acid [extracellular]. Transport of Cis-5, 8-Tetradecadienoic Acid, Diffusion, no gene assigned.
- ATP [cytosol] + H2O [cytosol] + threonate [cytosol] → ADP [cytosol] + H+ [cytosol] + Pi [cytosol] + threonate [extracellular]. Transport of L-Threonate by Active Transport, no gene assigned. PMID 10420182.
- urocanate [cytosol] ⇌ urocanate [extracellular]. Transport of Urocanate, no gene assigned.
- 10-HETE [endoplasmic reticulum] + ATP [endoplasmic reticulum] + H2O [endoplasmic reticulum] → 10-HETE [cytosol] + ADP [endoplasmic reticulum] + H+ [endoplasmic reticulum] + Pi [endoplasmic reticulum]. Transport of W-Hydroxyl Arachidonic Acid, Intracellular, no gene assigned. PMID 24653705, 9831619, 5555776, 23104810.
- Acetyl Isoleucine (Chemspider Id: 9964364) [mitochondria] ⇌ Acetyl Isoleucine (Chemspider Id: 9964364) [cytosol]. Transport of Acetyl Isoleucine, Intracellular, no gene assigned.
- Acetyl Isoleucine (Chemspider Id: 9964364) [cytosol] ⇌ Acetyl Isoleucine (Chemspider Id: 9964364) [extracellular]. Transport of Acetyl Isoleucine, Extracellular, no gene assigned.
- N-Acetylleucine [mitochondria] ⇌ N-Acetylleucine [cytosol]. Transport of Acetyl Leucine, Intracellular, no gene assigned.
- N-Acetylleucine [cytosol] ⇌ N-Acetylleucine [extracellular]. Transport of Acetyl Leucine, Extracellular, no gene assigned.
- Acetylhomoserine [mitochondria] ⇌ Acetylhomoserine [cytosol]. Transport of Acetyl Homoserine, Intracellular, no gene assigned.
- Acetylhomoserine [cytosol] ⇌ Acetylhomoserine [extracellular]. Transport of Acetyl Homoserine, Extracellular, no gene assigned.
- Phenylacetylglycine_phacgly [cytosol] ⇌ Phenylacetylglycine_phacgly [extracellular]. Transport of Phenylacetylglycine, Extracellular, no gene assigned.
- ATP [cytosol] + estriol [cytosol] + H2O [cytosol] → ADP [cytosol] + estriol [extracellular] + H+ [cytosol] + Pi [cytosol]. Transport of Estriol, no gene assigned.
- Lysophosphatidic Acid [peroxisome] ⇌ Lysophosphatidic Acid [cytosol]. Intracellular Transport of Lysophosphatidic Acid, no gene assigned.
- Indole [extracellular] → Indole [cytosol]. Indole Uptake into the Liver, no gene assigned. PMID 21343587.
- P-Cresol [extracellular] → P-Cresol [cytosol]. P-Cresol Uptake into the Liver, no gene assigned. PMID 21343587.
- trehalose [extracellular] ⇌ trehalose [cytosol]. Transport of Trehalose, Reversible, no gene assigned. PMID 12065209.
- 16alpha-hydroxyestrone [cytosol] ⇌ 16alpha-hydroxyestrone [extracellular]. Transport of 16Alpha-Hydroxyestrone, no gene assigned. PMID 24870542.
- maltotetraose [extracellular] ⇌ maltotetraose [cytosol]. Transport of Maltotetraose, Reversible, no gene assigned. PMID 24870542.
- dihydrobiopterin [cytosol] ⇌ dihydrobiopterin [extracellular]. Transport of 6,7-Dihydrobiopterin, no gene assigned. PMID 24870542.
- H+ [extracellular] + Alanyl-Arginyl-Cysteine [extracellular] ⇌ H+ [cytosol] + Alanyl-Arginyl-Cysteine [cytosol]. Transport of AlaArgCys, Extracellular, encoded by SLC15A2 or SLC15A1.
- H+ [extracellular] + Alanyl-Arginyl-Glycine [extracellular] ⇌ H+ [cytosol] + Alanyl-Arginyl-Glycine [cytosol]. Transport of AlaArgGly, Extracellular, encoded by SLC15A2 or SLC15A1.
- H+ [extracellular] + Alanyl-Asparaginyl-Leucine [extracellular] ⇌ H+ [cytosol] + Alanyl-Asparaginyl-Leucine [cytosol]. Transport of AlaAsnLeu, Extracellular, encoded by SLC15A2 or SLC15A1.
- H+ [extracellular] + Alanyl-Glycyl-Lysine [extracellular] ⇌ H+ [cytosol] + Alanyl-Glycyl-Lysine [cytosol]. Transport of AlaGlyLys, Extracellular, encoded by SLC15A2 or SLC15A1.
- H+ [extracellular] + Alanyl-Histidyl-Alanine [extracellular] ⇌ H+ [cytosol] + Alanyl-Histidyl-Alanine [cytosol]. Transport of AlaHisAla, Extracellular, encoded by SLC15A2 or SLC15A1.
- H+ [extracellular] + Alanyl-Lysine-Threonine [extracellular] ⇌ H+ [cytosol] + Alanyl-Lysine-Threonine [cytosol]. Transport of AlaLysThr, Extracellular, encoded by SLC15A2 or SLC15A1.
- H+ [extracellular] + Arginyl-Alanyl-Alanine [extracellular] ⇌ H+ [cytosol] + Arginyl-Alanyl-Alanine [cytosol]. Transport of ArgAlaAla, Extracellular, encoded by SLC15A2 or SLC15A1.
- H+ [extracellular] + Arginyl-Alanine-Phenylalanine [extracellular] ⇌ H+ [cytosol] + Arginyl-Alanine-Phenylalanine [cytosol]. Transport of ArgAlaPhe, Extracellular, encoded by SLC15A2 or SLC15A1.
- H+ [extracellular] + Arginyl-Alanyl-Threonine [extracellular] ⇌ H+ [cytosol] + Arginyl-Alanyl-Threonine [cytosol]. Transport of ArgAlaThr, Extracellular, encoded by SLC15A2 or SLC15A1.
- H+ [extracellular] + Arginyl-Arginine [extracellular] ⇌ H+ [cytosol] + Arginyl-Arginine [cytosol]. Transport of ArgArg, Extracellular, encoded by SLC15A2 or SLC15A1.
- H+ [extracellular] + Arginyl-Arginyl-Lysine [extracellular] ⇌ H+ [cytosol] + Arginyl-Arginyl-Lysine [cytosol]. Transport of ArgArgLys, Extracellular, encoded by SLC15A2 or SLC15A1.
- H+ [extracellular] + Arginyl-Arginyl-Metheonine [extracellular] ⇌ H+ [cytosol] + Arginyl-Arginyl-Metheonine [cytosol]. Transport of ArgArgMet, Extracellular, encoded by SLC15A2 or SLC15A1.
- H+ [extracellular] + Arginyl-Cystinyl-Glycine [extracellular] ⇌ H+ [cytosol] + Arginyl-Cystinyl-Glycine [cytosol]. Transport of ArgCysGly, Extracellular, encoded by SLC15A2 or SLC15A1.
- H+ [extracellular] + Arginyl-Cystinyl-Serine [extracellular] ⇌ H+ [cytosol] + Arginyl-Cystinyl-Serine [cytosol]. Transport of ArgCysSer, Extracellular, encoded by SLC15A2 or SLC15A1.
- H+ [extracellular] + Arginyl-Glutamyl-Glutamate [extracellular] ⇌ H+ [cytosol] + Arginyl-Glutamyl-Glutamate [cytosol]. Transport of ArgGluGlu, Extracellular, encoded by SLC15A2 or SLC15A1.
- H+ [extracellular] + Arginyl-Glutamyl-Proline [extracellular] ⇌ H+ [cytosol] + Arginyl-Glutamyl-Proline [cytosol]. Transport of ArgGluPro, Extracellular, encoded by SLC15A2 or SLC15A1.
- H+ [extracellular] + Arginyl-Glycyl-Glycine [extracellular] ⇌ H+ [cytosol] + Arginyl-Glycyl-Glycine [cytosol]. Transport of ArgGlyGly, Extracellular, encoded by SLC15A2 or SLC15A1.
- H+ [extracellular] + Arginyl-Histidyl-Threonine [extracellular] ⇌ H+ [cytosol] + Arginyl-Histidyl-Threonine [cytosol]. Transport of ArgHisThr, Extracellular, encoded by SLC15A2 or SLC15A1.
- H+ [extracellular] + Arginyl-Leucyl-Phenylalanine [extracellular] ⇌ H+ [cytosol] + Arginyl-Leucyl-Phenylalanine [cytosol]. Transport of ArgLeuPhe, Extracellular, encoded by SLC15A2 or SLC15A1.
- H+ [extracellular] + Arginyl-Lysyl-Aspartate [extracellular] ⇌ H+ [cytosol] + Arginyl-Lysyl-Aspartate [cytosol]. Transport of ArgLysAsp, Extracellular, encoded by SLC15A2 or SLC15A1.
- H+ [extracellular] + Arginyl-Phenylalanine-Arginine [extracellular] ⇌ H+ [cytosol] + Arginyl-Phenylalanine-Arginine [cytosol]. Transport of ArgPheArg, Extracellular, encoded by SLC15A2 or SLC15A1.
- H+ [extracellular] + Arginyl-Prolyl-Methionine [extracellular] ⇌ H+ [cytosol] + Arginyl-Prolyl-Methionine [cytosol]. Transport of ArgProMet, Extracellular, encoded by SLC15A2 or SLC15A1.
- H+ [extracellular] + Arginyl-Prolyl-Threonine [extracellular] ⇌ H+ [cytosol] + Arginyl-Prolyl-Threonine [cytosol]. Transport of ArgProThr, Extracellular, encoded by SLC15A2 or SLC15A1.
- H+ [extracellular] + Arginyl-Seryl-Serine [extracellular] ⇌ H+ [cytosol] + Arginyl-Seryl-Serine [cytosol]. Transport of ArgSerSer, Extracellular, encoded by SLC15A2 or SLC15A1.
- H+ [extracellular] + Argtyrval [extracellular] ⇌ H+ [cytosol] + Argtyrval [cytosol]. Transport of ArgtyrVal, Extracellular, encoded by SLC15A2 or SLC15A1.
- H+ [extracellular] + Arginyl-Valyl-Cysteine [extracellular] ⇌ H+ [cytosol] + Arginyl-Valyl-Cysteine [cytosol]. Transport of ArgValCys, Extracellular, encoded by SLC15A2 or SLC15A1.
- H+ [extracellular] + Arginyl-Valyl-Tryptophan [extracellular] ⇌ H+ [cytosol] + Arginyl-Valyl-Tryptophan [cytosol]. Transport of ArgValTrp, Extracellular, encoded by SLC15A2 or SLC15A1.
- H+ [extracellular] + Asparaginyl-Asparaginyl-Arginine [extracellular] ⇌ H+ [cytosol] + Asparaginyl-Asparaginyl-Arginine [cytosol]. Transport of AsnAsnArg, Extracellular, encoded by SLC15A2 or SLC15A1.
- H+ [extracellular] + Asparaginyl-Cysteinyl-Cysteine [extracellular] ⇌ H+ [cytosol] + Asparaginyl-Cysteinyl-Cysteine [cytosol]. Transport of AsnCysCys, Extracellular, encoded by SLC15A2 or SLC15A1.
- H+ [extracellular] + Asparaginyl-Methionyl-Proline [extracellular] ⇌ H+ [cytosol] + Asparaginyl-Methionyl-Proline [cytosol]. Transport of AsnMetPro, Extracellular, encoded by SLC15A2 or SLC15A1.
- H+ [extracellular] + Asparaginyl-Phenylalanyl-Aspartate [extracellular] ⇌ H+ [cytosol] + Asparaginyl-Phenylalanyl-Aspartate [cytosol]. Transport of AsnPheAsp, Extracellular, encoded by SLC15A2 or SLC15A1.
- H+ [extracellular] + Asparaginyl-Phenylalanyl-Cysteine [extracellular] ⇌ H+ [cytosol] + Asparaginyl-Phenylalanyl-Cysteine [cytosol]. Transport of AsnPheCys, Extracellular, encoded by SLC15A2 or SLC15A1.
- H+ [extracellular] + Asparaginyl-Tyrosyl-Glycine [extracellular] ⇌ H+ [cytosol] + Asparaginyl-Tyrosyl-Glycine [cytosol]. Transport of AsntyrGly, Extracellular, encoded by SLC15A2 or SLC15A1.
- H+ [extracellular] + Asparaginyl-Tyrosyl-Phenylalanine [extracellular] ⇌ H+ [cytosol] + Asparaginyl-Tyrosyl-Phenylalanine [cytosol]. Transport of AsntyrPhe, Extracellular, encoded by SLC15A2 or SLC15A1.
- H+ [extracellular] + Asparaginyl-Tyrosyl-Threonine [extracellular] ⇌ H+ [cytosol] + Asparaginyl-Tyrosyl-Threonine [cytosol]. Transport of AsntyrThr, Extracellular, encoded by SLC15A2 or SLC15A1.
- H+ [extracellular] + Asparaginyl-Alanyl-Arginine [extracellular] ⇌ H+ [cytosol] + Asparaginyl-Alanyl-Arginine [cytosol]. Transport of AspAlaArg, Extracellular, encoded by SLC15A2 or SLC15A1.
- H+ [extracellular] + Aspartyl-Asparaginyl-Glutamate [extracellular] ⇌ H+ [cytosol] + Aspartyl-Asparaginyl-Glutamate [cytosol]. Transport of AspAsnGlu, Extracellular, encoded by SLC15A2 or SLC15A1.
- H+ [extracellular] + Aspartyl-Glutamate [extracellular] ⇌ H+ [cytosol] + Aspartyl-Glutamate [cytosol]. Transport of AspGlu, Extracellular, encoded by SLC15A2 or SLC15A1.
- H+ [extracellular] + Aspartyl-Glutamyl-Proline [extracellular] ⇌ H+ [cytosol] + Aspartyl-Glutamyl-Proline [cytosol]. Transport of AspGluPro, Extracellular, encoded by SLC15A2 or SLC15A1.
- H+ [extracellular] + Aspartyl-Glutamyl-Tryptophan [extracellular] ⇌ H+ [cytosol] + Aspartyl-Glutamyl-Tryptophan [cytosol]. Transport of AspGluTrp, Extracellular, encoded by SLC15A2 or SLC15A1.
- H+ [extracellular] + Aspartyl-Histidyl-Cysteine [extracellular] ⇌ H+ [cytosol] + Aspartyl-Histidyl-Cysteine [cytosol]. Transport of AspHisCys, Extracellular, encoded by SLC15A2 or SLC15A1.
- H+ [extracellular] + Aspartyl-Histidyl-Proline [extracellular] ⇌ H+ [cytosol] + Aspartyl-Histidyl-Proline [cytosol]. Transport of AspHisPro, Extracellular, encoded by SLC15A2 or SLC15A1.
- H+ [extracellular] + Aspartyl-Lysyl-Glutamate [extracellular] ⇌ H+ [cytosol] + Aspartyl-Lysyl-Glutamate [cytosol]. Transport of AspLysGlu, Extracellular, encoded by SLC15A2 or SLC15A1.
- H+ [extracellular] + Aspartyl-Lysyl-Histidine [extracellular] ⇌ H+ [cytosol] + Aspartyl-Lysyl-Histidine [cytosol]. Transport of AspLysHis, Extracellular, encoded by SLC15A2 or SLC15A1.
- H+ [extracellular] + Aspartyl-Methionyl-Aspartate [extracellular] ⇌ H+ [cytosol] + Aspartyl-Methionyl-Aspartate [cytosol]. Transport of AspMetAsp, Extracellular, encoded by SLC15A2 or SLC15A1.
- H+ [extracellular] + Aspartyl-Prolyl-Lysine [extracellular] ⇌ H+ [cytosol] + Aspartyl-Prolyl-Lysine [cytosol]. Transport of AspProLys, Extracellular, encoded by SLC15A2 or SLC15A1.
- H+ [extracellular] + Aspartyl-Valyl-Asparagine [extracellular] ⇌ H+ [cytosol] + Aspartyl-Valyl-Asparagine [cytosol]. Transport of AspValAsn, Extracellular, encoded by SLC15A2 or SLC15A1.
- H+ [extracellular] + Cystyl-Asparaginyl-Methionine [extracellular] ⇌ H+ [cytosol] + Cystyl-Asparaginyl-Methionine [cytosol]. Transport of CysAsnMet, Extracellular, encoded by SLC15A2 or SLC15A1.
- H+ [extracellular] + Cystyl-Aspartyl-Phenylalanine [extracellular] ⇌ H+ [cytosol] + Cystyl-Aspartyl-Phenylalanine [cytosol]. Transport of CysAspPhe, Extracellular, encoded by SLC15A2 or SLC15A1.
- H+ [extracellular] + Cystyl-Cysteine [extracellular] ⇌ H+ [cytosol] + Cystyl-Cysteine [cytosol]. Transport of CysCys, Extracellular, encoded by SLC15A2 or SLC15A1.
- H+ [extracellular] + Cystyl-Glutaminyl-Methionine [extracellular] ⇌ H+ [cytosol] + Cystyl-Glutaminyl-Methionine [cytosol]. Transport of CysGlnMet, Extracellular, encoded by SLC15A2 or SLC15A1.
- H+ [extracellular] + Cystyl-Glutamyl-Histidine [extracellular] ⇌ H+ [cytosol] + Cystyl-Glutamyl-Histidine [cytosol]. Transport of CysGluHis, Extracellular, encoded by SLC15A2 or SLC15A1.
- H+ [extracellular] + Cystyl-Glutamyl-Tryptophan [extracellular] ⇌ H+ [cytosol] + Cystyl-Glutamyl-Tryptophan [cytosol]. Transport of CysGluTrp, Extracellular, encoded by SLC15A2 or SLC15A1.
- H+ [extracellular] + Cystyl-Leucyl-Threonine [extracellular] ⇌ H+ [cytosol] + Cystyl-Leucyl-Threonine [cytosol]. Transport of CysLeuThr, Extracellular, encoded by SLC15A2 or SLC15A1.
- H+ [extracellular] + Cystyl-Seryl-Methionine [extracellular] ⇌ H+ [cytosol] + Cystyl-Seryl-Methionine [cytosol]. Transport of CysSerMet, Extracellular, encoded by SLC15A2 or SLC15A1.
- H+ [extracellular] + Cystyl-Tyrosyl-Asparagine [extracellular] ⇌ H+ [cytosol] + Cystyl-Tyrosyl-Asparagine [cytosol]. Transport of CystyrAsn, Extracellular, encoded by SLC15A2 or SLC15A1.
- H+ [extracellular] + Glutaminyl-Asparaginyl-Glutamine [extracellular] ⇌ H+ [cytosol] + Glutaminyl-Asparaginyl-Glutamine [cytosol]. Transport of GlnAsnGln, Extracellular, encoded by SLC15A2 or SLC15A1.
- H+ [extracellular] + Glutaminyl-Histidyl-Histidine [extracellular] ⇌ H+ [cytosol] + Glutaminyl-Histidyl-Histidine [cytosol]. Transport of GlnHisHis, Extracellular, encoded by SLC15A2 or SLC15A1.
- H+ [extracellular] + Glutaminyl-Histidyl-Lysine [extracellular] ⇌ H+ [cytosol] + Glutaminyl-Histidyl-Lysine [cytosol]. Transport of GlnHisLys, Extracellular, encoded by SLC15A2 or SLC15A1.
- H+ [extracellular] + Glutaminyl-Lysyl-Lysine [extracellular] ⇌ H+ [cytosol] + Glutaminyl-Lysyl-Lysine [cytosol]. Transport of GlnLysLys, Extracellular, encoded by SLC15A2 or SLC15A1.
- H+ [extracellular] + Glutaminyl-Lysyl-Tryptophan [extracellular] ⇌ H+ [cytosol] + Glutaminyl-Lysyl-Tryptophan [cytosol]. Transport of GlnLysTrp, Extracellular, encoded by SLC15A2 or SLC15A1.
- H+ [extracellular] + Glutaminyl-Prolyl-Glutamate [extracellular] ⇌ H+ [cytosol] + Glutaminyl-Prolyl-Glutamate [cytosol]. Transport of GlnProGlu, Extracellular, encoded by SLC15A2 or SLC15A1.
- H+ [extracellular] + Glutaminyl-Tryptophanyl-Glutamate [extracellular] ⇌ H+ [cytosol] + Glutaminyl-Tryptophanyl-Glutamate [cytosol]. Transport of GlnTrpGlu, Extracellular, encoded by SLC15A2 or SLC15A1.
- H+ [extracellular] + Glutaminyl-Tyrosyl-Leucine [extracellular] ⇌ H+ [cytosol] + Glutaminyl-Tyrosyl-Leucine [cytosol]. Transport of GlntyrLeu, Extracellular, encoded by SLC15A2 or SLC15A1.
- H+ [extracellular] + Glutaminyl-Arginyl-Leucine [extracellular] ⇌ H+ [cytosol] + Glutaminyl-Arginyl-Leucine [cytosol]. Transport of GluArgLeu, Extracellular, encoded by SLC15A2 or SLC15A1.
- H+ [extracellular] + Glutaminyl-Asparaginyl-Leucine [extracellular] ⇌ H+ [cytosol] + Glutaminyl-Asparaginyl-Leucine [cytosol]. Transport of GluAsnLeu, Extracellular, encoded by SLC15A2 or SLC15A1.
- H+ [extracellular] + Glutamyl-Glutamate [extracellular] ⇌ H+ [cytosol] + Glutamyl-Glutamate [cytosol]. Transport of GluGlu, Extracellular, encoded by SLC15A2 or SLC15A1.
- H+ [extracellular] + Glutamyl-Isoleucyl-Lysine [extracellular] ⇌ H+ [cytosol] + Glutamyl-Isoleucyl-Lysine [cytosol]. Transport of GluIleLys, Extracellular, encoded by SLC15A2 or SLC15A1.
- H+ [extracellular] + Glutamyl-Leucine [extracellular] ⇌ H+ [cytosol] + Glutamyl-Leucine [cytosol]. Transport of GluLeu, Extracellular, encoded by SLC15A2 or SLC15A1.
- H+ [extracellular] + Glutamyl-Methionine [extracellular] ⇌ H+ [cytosol] + Glutamyl-Methionine [cytosol]. Transport of GluMet, Extracellular, encoded by SLC15A2 or SLC15A1.
- H+ [extracellular] + Glutamyl-Methioninyl-Histidine [extracellular] ⇌ H+ [cytosol] + Glutamyl-Methioninyl-Histidine [cytosol]. Transport of GluMetHis, Extracellular, encoded by SLC15A2 or SLC15A1.
- H+ [extracellular] + Glutamyl-Threonine [extracellular] ⇌ H+ [cytosol] + Glutamyl-Threonine [cytosol]. Transport of GluThr, Extracellular, encoded by SLC15A2 or SLC15A1.
- H+ [extracellular] + Glutamyl-Threonyl-Lysine [extracellular] ⇌ H+ [cytosol] + Glutamyl-Threonyl-Lysine [cytosol]. Transport of GluThrLys, Extracellular, encoded by SLC15A2 or SLC15A1.
- H+ [extracellular] + Glutamyl-Tryptophanyl-Alanine [extracellular] ⇌ H+ [cytosol] + Glutamyl-Tryptophanyl-Alanine [cytosol]. Transport of GluTrpAla, Extracellular, encoded by SLC15A2 or SLC15A1.
- H+ [extracellular] + Glycyl-Histidyl-Asparagine [extracellular] ⇌ H+ [cytosol] + Glycyl-Histidyl-Asparagine [cytosol]. Transport of GlyHisAsn, Extracellular, encoded by SLC15A2 or SLC15A1.
- H+ [extracellular] + Glycyl-Histidyl-Lysine [extracellular] ⇌ H+ [cytosol] + Glycyl-Histidyl-Lysine [cytosol]. Transport of GlyHisLys, Extracellular, encoded by SLC15A2 or SLC15A1.
- H+ [extracellular] + Glycyl-Lysyl-Cysteine [extracellular] ⇌ H+ [cytosol] + Glycyl-Lysyl-Cysteine [cytosol]. Transport of GlyLysCys, Extracellular, encoded by SLC15A2 or SLC15A1.
- H+ [extracellular] + Glycyl-Lysyl-Phenylalanine [extracellular] ⇌ H+ [cytosol] + Glycyl-Lysyl-Phenylalanine [cytosol]. Transport of GlyLysPhe, Extracellular, encoded by SLC15A2 or SLC15A1.
- H+ [extracellular] + Glycyl-Tyrosyl-Lysine [extracellular] ⇌ H+ [cytosol] + Glycyl-Tyrosyl-Lysine [cytosol]. Transport of GlytyrLys, Extracellular, encoded by SLC15A2 or SLC15A1.
- H+ [extracellular] + Glycyl-Valyl-Histidine [extracellular] ⇌ H+ [cytosol] + Glycyl-Valyl-Histidine [cytosol]. Transport of GlyValHis, Extracellular, encoded by SLC15A2 or SLC15A1.
- H+ [extracellular] + Histidyl-Arginyl-Cysteine [extracellular] ⇌ H+ [cytosol] + Histidyl-Arginyl-Cysteine [cytosol]. Transport of HisArgCys, Extracellular, encoded by SLC15A2 or SLC15A1.
- H+ [extracellular] + Histidyl-Arginyl-Serine [extracellular] ⇌ H+ [cytosol] + Histidyl-Arginyl-Serine [cytosol]. Transport of HisArgSer, Extracellular, encoded by SLC15A2 or SLC15A1.
- H+ [extracellular] + Histidyl-Aspartate [extracellular] ⇌ H+ [cytosol] + Histidyl-Aspartate [cytosol]. Transport of HisAsp, Extracellular, encoded by SLC15A2 or SLC15A1.
- H+ [extracellular] + Histidyl-Cystyl-Cysteine [extracellular] ⇌ H+ [cytosol] + Histidyl-Cystyl-Cysteine [cytosol]. Transport of HisCysCys, Extracellular, encoded by SLC15A2 or SLC15A1.
- H+ [extracellular] + Histidyl-Glutaminyl-Alanine [extracellular] ⇌ H+ [cytosol] + Histidyl-Glutaminyl-Alanine [cytosol]. Transport of HisGlnAla, Extracellular, encoded by SLC15A2 or SLC15A1.
- H+ [extracellular] + Histidyl-Glutamate [extracellular] ⇌ H+ [cytosol] + Histidyl-Glutamate [cytosol]. Transport of HisGlu, Extracellular, encoded by SLC15A2 or SLC15A1.
- H+ [extracellular] + Histidyl-Glutamyl-Glutamine [extracellular] ⇌ H+ [cytosol] + Histidyl-Glutamyl-Glutamine [cytosol]. Transport of HisGluGln, Extracellular, encoded by SLC15A2 or SLC15A1.
- H+ [extracellular] + Histidyl-Lysyl-Lysine [extracellular] ⇌ H+ [cytosol] + Histidyl-Lysyl-Lysine [cytosol]. Transport of HisGlyLys, Extracellular, encoded by SLC15A2 or SLC15A1.
- H+ [extracellular] + Histidyl-Histidyl-Lysine [extracellular] ⇌ H+ [cytosol] + Histidyl-Histidyl-Lysine [cytosol]. Transport of HisHisLys, Extracellular, encoded by SLC15A2 or SLC15A1.
- H+ [extracellular] + Histidyl-Lysyl-Alanine [extracellular] ⇌ H+ [cytosol] + Histidyl-Lysyl-Alanine [cytosol]. Transport of HisLysAla, Extracellular, encoded by SLC15A2 or SLC15A1.
- H+ [extracellular] + Histidyl-Lysyl-Glutamate [extracellular] ⇌ H+ [cytosol] + Histidyl-Lysyl-Glutamate [cytosol]. Transport of HisLysGlu, Extracellular, encoded by SLC15A2 or SLC15A1.
- H+ [extracellular] + Histidyl-Lysyl-Isoleucine [extracellular] ⇌ H+ [cytosol] + Histidyl-Lysyl-Isoleucine [cytosol]. Transport of HisLysIle, Extracellular, encoded by SLC15A2 or SLC15A1.
- H+ [extracellular] + Histidyl-Lysyl-Threonine [extracellular] ⇌ H+ [cytosol] + Histidyl-Lysyl-Threonine [cytosol]. Transport of HisLysThr, Extracellular, encoded by SLC15A2 or SLC15A1.
- H+ [extracellular] + Histidyl-Lysyl-Valine [extracellular] ⇌ H+ [cytosol] + Histidyl-Lysyl-Valine [cytosol]. Transport of HisLysVal, Extracellular, encoded by SLC15A2 or SLC15A1.
- H+ [extracellular] + Histidyl-Methionine [extracellular] ⇌ H+ [cytosol] + Histidyl-Methionine [cytosol]. Transport of HisMet, Extracellular, encoded by SLC15A2 or SLC15A1.
- H+ [extracellular] + Histidyl-Methionyl-Glutamine [extracellular] ⇌ H+ [cytosol] + Histidyl-Methionyl-Glutamine [cytosol]. Transport of HisMetGln, Extracellular, encoded by SLC15A2 or SLC15A1.
- H+ [extracellular] + Histidyl-Phenylalanyl-Arginine [extracellular] ⇌ H+ [cytosol] + Histidyl-Phenylalanyl-Arginine [cytosol]. Transport of HisPheArg, Extracellular, encoded by SLC15A2 or SLC15A1.
- H+ [extracellular] + Histidyl-Prolyl-Lysine [extracellular] ⇌ H+ [cytosol] + Histidyl-Prolyl-Lysine [cytosol]. Transport of HisProLys, Extracellular, encoded by SLC15A2 or SLC15A1.
- H+ [extracellular] + Histidyl-Tryptophanyl-Histidine [extracellular] ⇌ H+ [cytosol] + Histidyl-Tryptophanyl-Histidine [cytosol]. Transport of HisTrpHis, Extracellular, encoded by SLC15A2 or SLC15A1.
- H+ [extracellular] + Isoleucyl-Arginyl-Isoleucine [extracellular] ⇌ H+ [cytosol] + Isoleucyl-Arginyl-Isoleucine [cytosol]. Transport of IleArgIle, Extracellular, encoded by SLC15A2 or SLC15A1.
- H+ [extracellular] + Isoleucyl-Asparaginyl-Histidine [extracellular] ⇌ H+ [cytosol] + Isoleucyl-Asparaginyl-Histidine [cytosol]. Transport of IleAsnHis, Extracellular, encoded by SLC15A2 or SLC15A1.
- H+ [extracellular] + Isolecyl-Aspartate [extracellular] ⇌ H+ [cytosol] + Isolecyl-Aspartate [cytosol]. Transport of IleAsp, Extracellular, encoded by SLC15A2 or SLC15A1.
- H+ [extracellular] + Isolecyl-Glutaminyl-Glutamate [extracellular] ⇌ H+ [cytosol] + Isolecyl-Glutaminyl-Glutamate [cytosol]. Transport of IleGlnGlu, Extracellular, encoded by SLC15A2 or SLC15A1.
- H+ [extracellular] + Isolecyl-Glycyl-Arginine [extracellular] ⇌ H+ [cytosol] + Isolecyl-Glycyl-Arginine [cytosol]. Transport of IleGlyArg, Extracellular, encoded by SLC15A2 or SLC15A1.
- H+ [extracellular] + Isolecyl-Prolyl-Lysine [extracellular] ⇌ H+ [cytosol] + Isolecyl-Prolyl-Lysine [cytosol]. Transport of IleProLys, Extracellular, encoded by SLC15A2 or SLC15A1.
- H+ [extracellular] + Isolecyl-Seryl-Arginine [extracellular] ⇌ H+ [cytosol] + Isolecyl-Seryl-Arginine [cytosol]. Transport of IleSerArg, Extracellular, encoded by SLC15A2 or SLC15A1.
- H+ [extracellular] + Isolecyl-Tryptophanyl-Tyrosine [extracellular] ⇌ H+ [cytosol] + Isolecyl-Tryptophanyl-Tyrosine [cytosol]. Transport of IleTrptyr, Extracellular, encoded by SLC15A2 or SLC15A1.
- H+ [extracellular] + Leucyl-Alanyl-Arginine [extracellular] ⇌ H+ [cytosol] + Leucyl-Alanyl-Arginine [cytosol]. Transport of LeuAlaArg, Extracellular, encoded by SLC15A2 or SLC15A1.
- H+ [extracellular] + Leucyl-Asparaginyl-Aspartate [extracellular] ⇌ H+ [cytosol] + Leucyl-Asparaginyl-Aspartate [cytosol]. Transport of LeuAsnAsp, Extracellular, encoded by SLC15A2 or SLC15A1.
- H+ [extracellular] + Leucyl-Aspartyl-Lysine [extracellular] ⇌ H+ [cytosol] + Leucyl-Aspartyl-Lysine [cytosol]. Transport of LeuAspLys, Extracellular, encoded by SLC15A2 or SLC15A1.
- H+ [extracellular] + Leucyl-Leucyl-Tryptophan [extracellular] ⇌ H+ [cytosol] + Leucyl-Leucyl-Tryptophan [cytosol]. Transport of LeuLeuTrp, Extracellular, encoded by SLC15A2 or SLC15A1.
- H+ [extracellular] + Leucyl-Proline [extracellular] ⇌ H+ [cytosol] + Leucyl-Proline [cytosol]. Transport of LeuPro, Extracellular, encoded by SLC15A2 or SLC15A1.
- H+ [extracellular] + Leucyl-Prolyl-Arginine [extracellular] ⇌ H+ [cytosol] + Leucyl-Prolyl-Arginine [cytosol]. Transport of LeuProArg, Extracellular, encoded by SLC15A2 or SLC15A1.
- H+ [extracellular] + Leucyl-Seryl-Tryptophan [extracellular] ⇌ H+ [cytosol] + Leucyl-Seryl-Tryptophan [cytosol]. Transport of LeuSerTrp, Extracellular, encoded by SLC15A2 or SLC15A1.